# Protein export - Paenibacillus donghaensis
KEGG pathway pdh03060
Organism: Paenibacillus donghaensis (Prokaryotes > Bacteria > Bacilli > Paenibacillus)
The steps and any description are KEGG's general ones. This genome's genes are matched to them by orthology.
Class: Genetic Information Processing > Folding, sorting and degradation

Genes
- B9T62_28550: preprotein translocase subunit SecY [K03076]
- secE (B9T62_28745): preprotein translocase subunit SecE [K03073]
- B9T62_33035: preprotein translocase subunit SecG [K03075]
- secD (B9T62_24690): protein translocase subunit SecD [K03072]
- secF (B9T62_24685): protein translocase subunit SecF [K03074]
- yajC (B9T62_24720): preprotein translocase subunit YajC [K03210]
- B9T62_32115: hypothetical protein [K03217]
- B9T62_05085: OxaA precursor [K03217]
- B9T62_10930: accessory Sec system translocase SecA2 [K03070; EC 7.4.2.8]
- B9T62_29245: preprotein translocase subunit SecA [K03070; EC 7.4.2.8]
- secA2 (B9T62_17145): accessory Sec system translocase SecA2 [K03070; EC 7.4.2.8]
- B9T62_16790: signal recognition particle protein [K03106; EC 3.6.5.4]
- ffs (B9T62_32705): signal recognition particle sRNA large type [K01983]
- B9T62_11245: signal recognition particle-docking protein FtsY [K03110]
- B9T62_38455: twin-arginine translocase TatA/TatE family subunit [K03116]
- tatC (B9T62_38460): twin-arginine translocase subunit TatC [K03118]
- lepB (B9T62_35275): signal peptidase I [K03100; EC 3.4.21.89]
- lepB (B9T62_08520): signal peptidase I [K03100; EC 3.4.21.89]
- lepB (B9T62_16715): signal peptidase I [K03100; EC 3.4.21.89]
- B9T62_23715: signal peptidase II [K03101; EC 3.4.23.36]
- lspA (B9T62_06550): signal peptidase II [K03101; EC 3.4.23.36]
- B9T62_33950: signal peptidase I [K13280; EC 3.4.21.89]
